A KEGG organism pathway
Organism: Baekduia soli (Prokaryotes > Bacteria > Actinomycetota > Baekduia)
Derived from the reference map by orthology, which does not show that the pathway is active here.

Genes:
  mfd (FSW04_07860): transcription-repair coupling factor [K03723; EC 5.6.2.4]
  uvrA (FSW04_19815): excinuclease ABC subunit UvrA [K03701]
  uvrB (FSW04_19835): excinuclease ABC subunit UvrB [K03702]
  uvrC (FSW04_09980): excinuclease ABC subunit UvrC [K03703]
  FSW04_02775: ATP-dependent helicase [K03657; EC 5.6.2.4]
  FSW04_06595: AAA family ATPase [K03657; EC 5.6.2.4]
  FSW04_15575: AAA family ATPase [K03657; EC 5.6.2.4]
  FSW04_18345: ATP-dependent helicase [K03657; EC 5.6.2.4]
  polA (FSW04_19875): DNA polymerase I [K02335; EC 2.7.7.7]
  ligA (FSW04_23590): NAD-dependent DNA ligase LigA [K01972; EC 6.5.1.2]
  ligA (FSW04_18000): NAD-dependent DNA ligase LigA [K01972; EC 6.5.1.2]

Name of this pathway: Nucleotide excision repair - Baekduia soli
KEGG pathway bsol03420
Class: Genetic Information Processing > Replication and repair
